Pentose phosphate pathway in Thermobispora bispora DSM 43833

Genome GCF_000092645.1 (Actinomycetota); 7 of 8 orthologous groups present.

- Zwf, Glucose-6-phosphate dehydrogenase (COG0364; EC 1.1.1.49): TBIS_RS09820 (WP_013132228.1, 529 aa)
- Pgl, 6-phosphogluconolactonase (COG0363; EC 3.1.1.31): TBIS_RS09830 (WP_013132230.1, 258 aa)
- Gnd, 6-phosphogluconate dehydrogenase (COG0362; EC 1.1.1.44): TBIS_RS10445 (WP_148231501.1, 475 aa)
- Rpe, Ribulose-5-phosphate 3-epimerase (COG0036; EC 5.1.3.1): TBIS_RS06860 (WP_013131621.1, 219 aa)
- RpiB, Ribose 5-phosphate isomerase B (COG0698; EC 5.3.1.6): TBIS_RS12540 (WP_013132766.1, 155 aa)
- TktA, Transketolase (COG0021; EC 2.2.1.1): TBIS_RS09805 (WP_050760661.1, 704 aa)
- TalB, Transaldolase (COG0176; EC 2.2.1.2): TBIS_RS09810 (WP_013132226.1, 368 aa)
Not found in this genome: RpiA (COG0120)
